Organism: Tepidimonas thermarum. Proteins placed by automatic annotation (unreviewed entries).

Other members. Genes: lspA (Tther_01363, A0A554X1A2)

Pathway: lipoprotein biosynthesis (signal peptide cleavage) (protein modification) in Tepidimonas thermarum.
